L-histidine biosynthesis in Simplicispira suum

Class: Amino-acid biosynthesis. Proteins placed by automatic annotation (unreviewed entries).

Sub-pathway: L-histidine from 5-phospho-alpha-D-ribose 1-diphosphate
Step 1 of 9: ATP phosphoribosyltransferase (EC 2.4.2.17). Genes: hisG (C6571_11360, A0A2S0N4Y8)
  1-(5-phospho-beta-D-ribosyl)-ATP + diphosphate = 5-phospho-alpha-D-ribose 1-diphosphate + ATP [RHEA:18473]
Step 2 of 9: phosphoribosyl-ATP diphosphatase (EC 3.6.1.31). Genes: hisE (C6571_11660, A0A2S0N127)
  1-(5-phospho-beta-D-ribosyl)-ATP + H2O = 1-(5-phospho-beta-D-ribosyl)-5'-AMP + diphosphate + H(+) [RHEA:22828]
Step 3 of 9: phosphoribosyl-AMP cyclohydrolase (EC 3.5.4.19); phosphoribosyl-ATP diphosphatase (EC 3.6.1.31). Genes: hisI (C6571_11655, A0A2S0N126)
  1-(5-phospho-beta-D-ribosyl)-5'-AMP + H2O = 1-(5-phospho-beta-D-ribosyl)-5-[(5-phospho-beta-D-ribosylamino)methylideneamino]imidazole-4-carboxamide [RHEA:20049]
  1-(5-phospho-beta-D-ribosyl)-ATP + H2O = 1-(5-phospho-beta-D-ribosyl)-5'-AMP + diphosphate + H(+) [RHEA:22828]
Step 4 of 9: 1-(5-phosphoribosyl)-5-[(5-phosphoribosylamino)methylideneamino]imidazole-4-carboxamide isomerase (EC 5.3.1.16). Genes: hisA (C6571_11395, A0A2S0N186)
  1-(5-phospho-beta-D-ribosyl)-5-[(5-phospho-beta-D-ribosylamino)methylideneamino]imidazole-4-carboxamide = 5-[(5-phospho-1-deoxy-D-ribulos-1-ylimino)methylamino]-1-(5-phospho-beta-D-ribosyl)imidazole-4-carboxamide [RHEA:15469]
Step 5 of 9: imidazole glycerol-phosphate synthase (EC 4.3.2.10). Genes: hisF (C6571_11505, A0A2S0N129)
  5-[(5-phospho-1-deoxy-D-ribulos-1-ylimino)methylamino]-1-(5-phospho-beta-D-ribosyl)imidazole-4-carboxamide + L-glutamine = D-erythro-1-(imidazol-4-yl)glycerol 3-phosphate + 5-amino-1-(5-phospho-beta-D-ribosyl)imidazole-4-carboxamide + L-glutamate + H(+) [RHEA:24793]
Step 5 of 9: imidazole glycerol-phosphate synthase (EC 4.3.2.10); glutaminase (EC 3.5.1.2). Genes: hisH (C6571_11390, A0A2S0N105)
  5-[(5-phospho-1-deoxy-D-ribulos-1-ylimino)methylamino]-1-(5-phospho-beta-D-ribosyl)imidazole-4-carboxamide + L-glutamine = D-erythro-1-(imidazol-4-yl)glycerol 3-phosphate + 5-amino-1-(5-phospho-beta-D-ribosyl)imidazole-4-carboxamide + L-glutamate + H(+) [RHEA:24793]
  L-glutamine + H2O = L-glutamate + NH4(+) [RHEA:15889]
Step 6 of 9: imidazoleglycerol-phosphate dehydratase (EC 4.2.1.19). Genes: hisB (C6571_11385, A0A2S0N0Y3)
  D-erythro-1-(imidazol-4-yl)glycerol 3-phosphate = 3-(imidazol-4-yl)-2-oxopropyl phosphate + H2O [RHEA:11040]
Step 7 of 9: histidinol-phosphate transaminase (EC 2.6.1.9). Genes: hisC (C6571_11380, A0A2S0N0X6)
  L-histidinol phosphate + 2-oxoglutarate = 3-(imidazol-4-yl)-2-oxopropyl phosphate + L-glutamate [RHEA:23744]
Step 9 of 9: histidinol dehydrogenase (EC 1.1.1.23). Genes: hisD (C6571_11365, A0A2S0N1G6)
  L-histidinol + 2 NAD(+) + H2O = L-histidine + 2 NADH + 3 H(+) [RHEA:20641]

Not placed at a step:
Other members. Genes: hisZ (C6571_13980, A0A2S0N281)
